Phospholipid metabolism in Georgenia muralis

Class: Lipid metabolism. Proteins placed by automatic annotation (unreviewed entries).

Other members. Genes: EDD32_2925 (A0A3N4Z503), EDD32_2375 (A0A3N4ZQP7)
